Glyoxylate and dicarboxylate metabolism in Bacillus coahuilensis m4 4
Subsystem of EMBL GEMs Bacillus coahuilensis m4 4, a genome-scale metabolic model of Bacillus coahuilensis m4 4. It holds 3 reactions and 3 genes.
The model file names no subsystems; reactions are grouped by the subsystem or pathway that their identifiers have in BiGG, VMH, KEGG or MetaCyc, so a group may be only a fragment of its pathway.

1. Glycolate oxidase (GLYCTO1), EC 1.1.3.15
   Glycolate + O2 → Glyoxylate + Hydrogen peroxide  (cytosol)

2. Glyoxylate oxidase (GLXO1)
   Glyoxylate + H2O + NAD+ → 2 H+ + NADH + Oxalate  (cytosol)
   Genes: WP_010171269.1 or WP_010175310.1

3. Glycine oxidase (GLYO1), EC 1.4.3.19, 1.4.3.3
   Glycine + H2O + O2 → Glyoxylate + Hydrogen peroxide + Ammonium  (cytosol)
   Genes: WP_010172824.1